ZNF284: predicted functional interactions
Reactome functional interaction network. Organism: Homo sapiens.

ZNF284 has a predicted functional interaction (classifier score) with SCRT1 (0.89), VEZF1 (0.89), ZBTB11 (0.89), ZBTB41 (0.89), ZKSCAN8 (0.89), ZNF100 (0.89), ZNF101 (0.89), ZNF112 (0.96), ZNF114 (0.89), ZNF14 (0.88), ZNF141 (0.89), ZNF142 (0.89), ZNF182 (0.89), ZNF195 (0.89), ZNF213 (0.89), ZNF221 (0.97), ZNF222 (0.93), ZNF223 (0.96), ZNF225 (0.91), ZNF226 (0.91), ZNF230 (0.92), ZNF253 (0.88), ZNF257 (0.89), ZNF273 (0.88), ZNF275 (0.89), ZNF287 (0.89), ZNF32 (0.89), ZNF322 (0.88), ZNF331 (0.89), ZNF341 (0.89), ZNF362 (0.89), ZNF396 (0.89), ZNF408 (0.89), ZNF430 (0.89), ZNF433 (0.89), ZNF44 (0.88), ZNF441 (0.89), ZNF442 (0.89), ZNF443 (0.88), ZNF445 (0.88), ZNF460 (0.89), ZNF479 (0.89), ZNF486 (0.88), ZNF492 (0.89), ZNF500 (0.88), ZNF502 (0.89), ZNF506 (0.88), ZNF510 (0.88), ZNF517 (0.89), ZNF519 (0.89), ZNF546 (0.90), ZNF562 (0.89), ZNF563 (0.88), ZNF57 (0.89), ZNF575 (0.89), ZNF597 (0.89), ZNF605 (0.89), ZNF621 (0.88), ZNF625 (0.89), ZNF626 (0.88), ZNF627 (0.88), ZNF628 (0.89), ZNF646 (0.89), ZNF648 (0.89), ZNF664 (0.89), ZNF676 (0.89), ZNF679 (0.89), ZNF680 (0.88), ZNF682 (0.89), ZNF696 (0.89), ZNF697 (0.89), ZNF700 (0.89), ZNF709 (0.88), ZNF713 (0.89), ZNF714 (0.89), ZNF716 (0.89), ZNF718 (0.89), ZNF730 (0.89), ZNF732 (0.89), ZNF736 (0.89), ZNF737 (0.88), ZNF791 (0.89), ZNF799 (0.89), ZNF823 (0.88), ZNF829 (0.89), ZNF844 (0.88), ZNF878 (0.89), ZNF883 (0.89), ZNF98 (0.89), ZSCAN23 (0.89), ZSCAN25 (0.89), ZSCAN30 (0.88), ZSCAN31 (0.89), ZSCAN4 (0.89).